Pathway: beta-Alanine metabolism - Fusarium musae
KEGG pathway fmu00410
Organism: Fusarium musae (Eukaryotes > Fungi > Ascomycetes > Sordariomycetes)
Projected from a reference pathway through KEGG orthologs, so not all of it need apply to this organism.
Class: Metabolism > Metabolism of other amino acids

## Malonate semialdehyde pathway, propanoyl-CoA => acetyl-CoA (module M00013, complete in this genome)
1. Propanoyl-CoA <=> Propenoyl-CoA. Propanoyl-CoA + Oxygen <=> Propenoyl-CoA + Hydrogen peroxide (R12356, EC 1.3.3.6). Catalysed by acyl-CoA oxidase: J7337_007312.
2. Propenoyl-CoA <=> 3-Hydroxypropionyl-CoA. 3-Hydroxypropionyl-CoA <=> Propenoyl-CoA + H2O (R03045, EC 4.2.1.17, 4.2.1.-). Catalysed by enoyl-CoA hydratase: J7337_002472, J7337_003171, J7337_007463, J7337_012822; multifunctional beta-oxidation protein: FOX2 (J7337_004197), J7337_007869.
3. 3-Hydroxypropionyl-CoA <=> 3-Hydroxypropanoate. 3-Hydroxypropanoate + CoA <=> 3-Hydroxypropionyl-CoA + H2O (R03158, EC 3.1.2.4). Catalysed by 3-hydroxyisobutyryl-CoA hydrolase: J7337_002796.
4. 3-Hydroxypropanoate <=> 3-Oxopropanoate. 3-Hydroxypropanoate + NAD+ <=> 3-Oxopropanoate + NADH + H+ (R01608, EC 1.1.1.59). Catalysed by 3-hydroxyisobutyrate/3-hydroxypropionate dehydrogenase: J7337_004529.
5. 3-Oxopropanoate => Acetyl-CoA. 3-Oxopropanoate + CoA + NAD+ <=> Acetyl-CoA + CO2 + NADH + H+ (R00705, EC 1.2.1.18, 1.2.1.27). Catalysed by malonate-semialdehyde dehydrogenase (acetylating) / methylmalonate-semialdehyde dehydrogenase: J7337_001047, J7337_010305. Alternatively: 3-Oxopropanoate + CoA + NADP+ <=> Acetyl-CoA + CO2 + NADPH + H+ (R00706, EC 1.2.1.18). Catalysed by malonate-semialdehyde dehydrogenase (acetylating) / methylmalonate-semialdehyde dehydrogenase: J7337_001047, J7337_010305.

## Further reactions
beta-Alanine <=> 3-Oxopropanoate. beta-Alanine + 2-Oxoglutarate <=> 3-Oxopropanoate + L-Glutamate (R00908, EC 2.6.1.19). Catalysed by 4-aminobutyrate aminotransferase / (S)-3-amino-2-methylpropionate transaminase: J7337_002516, J7337_009593.
beta-Alanine => Pantothenate. ATP + (R)-Pantoate + beta-Alanine <=> AMP + Diphosphate + Pantothenate (R02473, EC 6.3.2.1). Catalysed by pantoate--beta-alanine ligase: J7337_011650.
L-Aspartate => beta-Alanine. L-Aspartate <=> beta-Alanine + CO2 (R00489, EC 4.1.1.15). Catalysed by glutamate decarboxylase: J7337_000308, J7337_002800.
5,6-Dihydrouracil <=> 3-Ureidopropionate. 5,6-Dihydrouracil + H2O <=> 3-Ureidopropionate (R02269, EC 3.5.2.2). Catalysed by dihydropyrimidinase: J7337_010215, J7337_010217.
Spermine => Spermidine + 3-Aminopropanal. Spermine + Oxygen + H2O <=> Spermidine + 3-Aminopropanal + Hydrogen peroxide (R09076, EC 1.5.3.16, 1.5.3.17). Catalysed by polyamine oxidase: J7337_010119, J7337_013578; polyamine oxidase: J7337_000035.
3-Aminopropanal => beta-Alanine. 3-Aminopropanal + NAD+ + H2O <=> beta-Alanine + NADH + H+ (R00904, EC 1.2.1.3). Catalysed by aldehyde dehydrogenase (NAD+): J7337_001139, CLAH10 (J7337_001390), J7337_001798, J7337_005011, J7337_006386, J7337_006438, J7337_007322, J7337_008069, J7337_009067, J7337_009161, J7337_010574, J7337_011652.
Spermidine => 1,3-Diaminopropane + 4-Aminobutyraldehyde. Spermidine + Oxygen + H2O <=> 1,3-Diaminopropane + 4-Aminobutyraldehyde + Hydrogen peroxide (R01914, EC 1.5.3.14). Catalysed by polyamine oxidase: J7337_010119, J7337_013578.
4-Aminobutyraldehyde => 4-Aminobutanoate. 4-Aminobutyraldehyde + NAD+ + H2O <=> 4-Aminobutanoate + NADH + H+ (R02549, EC 1.2.1.3). Catalysed by aldehyde dehydrogenase (NAD+): J7337_001139, CLAH10, J7337_001798, J7337_005011, J7337_006386, J7337_006438, J7337_007322, J7337_008069, J7337_009067, J7337_009161, J7337_010574, J7337_011652.
1,3-Diaminopropane => 3-Aminopropanal. 1,3-Diaminopropane + Oxygen + H2O <=> 3-Aminopropanal + Ammonia + Hydrogen peroxide (R03139, EC 1.4.3.21). Catalysed by primary-amine oxidase: J7337_005054, J7337_006406, J7337_006437, J7337_007324, J7337_007553, J7337_010162, J7337_012218, J7337_012783, J7337_013471.
Spermidine => 3-Aminopropanal. Spermidine + Oxygen + H2O <=> Putrescine + 3-Aminopropanal + Hydrogen peroxide (R09077, EC 1.5.3.17). Catalysed by polyamine oxidase: J7337_000035.

## Compounds on the reference map, across all species
Acetyl-CoA; L-Aspartate; Malonyl-CoA; beta-Alanine; Propanoyl-CoA; Uracil; L-Histidine; 3-Oxopropanoate; Spermidine; 4-Aminobutanoate; Malonate; Carnosine; 5,6-Dihydrouracil; 4-Aminobutyraldehyde; Spermine; Propynoate; Pantothenate; Propenoyl-CoA; 1,3-Diaminopropane; 3-Hydroxypropanoate; N-Acetyl-beta-alanine; beta-Alanyl-N(pi)-methyl-L-histidine; beta-Alanyl-CoA; 3-Ureidopropionate; D-4'-Phosphopantothenate; Quinolinate; beta-Alanyl-L-arginine; beta-Alanyl-L-lysine; 3-Aminopropanal; 3-Hydroxypropionyl-CoA; beta-Nitropropanoate; 3-Aminopropiononitrile

## Modules complete in this genome
Malonate semialdehyde pathway, propanoyl-CoA => acetyl-CoA (M00013)

## Related pathways
Fatty acid biosynthesis; Pyrimidine metabolism; Alanine, aspartate and glutamate metabolism; Arginine and proline metabolism; Cyanoamino acid metabolism; Propanoate metabolism; Pantothenate and CoA biosynthesis
